Carbohydrate-active enzymes of one genome, by CAZy family (locus or protein name [GenBank protein]).
Glycoside Hydrolases (GH) in 44 proteins; GlycosylTransferases (GT) in 69 proteins; Polysaccharide Lyases (PL) in 1 proteins; Carbohydrate Esterases (CE) in 9 proteins; Carbohydrate-Binding Modules (CBM) in 6 proteins

GH1
  T8I15_38985 [WRJ55883.1]
  T8I15_31460 [WRJ54564.1]
GH3
  T8I15_05720 [WRJ57672.1]
  T8I15_23160 (NagZ) [WRJ53037.1]
GH5
  T8I15_15905 [WRJ59579.1]
GH10
  T8I15_34905 [WRJ55203.1]
GH12
  T8I15_37570 [WRJ55635.1]
  T8I15_36075 [WRJ55406.1]
GH13
  T8I15_41590 [WRJ56381.1]
  T8I15_34170 (TreS) [WRJ55059.1]
  T8I15_34190 (TreY) [WRJ55063.1]
  T8I15_41595 [WRJ56382.1]
  T8I15_34165 [WRJ55058.1]
GH15
  T8I15_34155 [WRJ55056.1]
GH16
  T8I15_38990 [WRJ55884.1]
GH17
  T8I15_22640 [WRJ52942.1]
GH17+GT2
  T8I15_22650 [WRJ52944.1]
GH23
  T8I15_03055 [WRJ57194.1]
  T8I15_12525 [WRJ58947.1]
  T8I15_23240 [WRJ53053.1]
  T8I15_27305 [WRJ53804.1]
  T8I15_24825 [WRJ53348.1]
  T8I15_25140 [WRJ53405.1]
GH28
  T8I15_35960 [WRJ55390.1]
GH39
  T8I15_10495 [WRJ60658.1]
GH77
  T8I15_34160 (MalQ) [WRJ55057.1]
GH79
  T8I15_34360 [WRJ55097.1]
GH102
  T8I15_42830 [WRJ56616.1]
GH103
  T8I15_18420 [WRJ60053.1]
  T8I15_10850 [WRJ58626.1]
  T8I15_38260 [WRJ55750.1]
  T8I15_33745 [WRJ54980.1]
  T8I15_07190 [WRJ57950.1]
  T8I15_21005 [WRJ60544.1]
  T8I15_23005 [WRJ53009.1]
GH130
  T8I15_25160 [WRJ53409.1]
GH176
  T8I15_12795 [WRJ58993.1]
GHnc
  T8I15_10465 [WRJ58552.1]
  T8I15_09275 [WRJ58337.1]
  T8I15_34645 [WRJ55152.1]
  T8I15_28545 [WRJ54020.1]
GT1
  T8I15_12440 [WRJ58931.1]
GT2
  T8I15_10855 [WRJ60661.1]
  T8I15_30465 [WRJ54379.1]
  T8I15_05935 [WRJ57714.1]
  T8I15_05940 [WRJ57715.1]
  T8I15_14600 [WRJ59333.1]
  T8I15_30445 [WRJ54375.1]
  T8I15_35835 (NodC) [WRJ55368.1]
  T8I15_33855 [WRJ55000.1]
  T8I15_06170 [WRJ57759.1]
  T8I15_30460 [WRJ54378.1]
  T8I15_30400 [WRJ54367.1]
  T8I15_21710 [WRJ52771.1]
  T8I15_26745 [WRJ53701.1]
  T8I15_27935 [WRJ53922.1]
GT4
  T8I15_17250 (fragment) [WRJ59837.1]
  T8I15_30030 [WRJ54300.1]
  T8I15_03765 [WRJ57302.1]
  T8I15_33485 [WRJ54933.1]
  T8I15_12785 [WRJ58991.1]
  T8I15_32060 [WRJ54674.1]
  T8I15_30440 [WRJ60810.1]
  T8I15_10475 [WRJ58554.1]
  T8I15_30170 [WRJ54328.1]
  T8I15_20655 [WRJ60474.1]
  T8I15_10490 [WRJ58557.1]
  T8I15_17245 [WRJ59836.1]
  T8I15_10485 [WRJ58556.1]
  T8I15_15875 [WRJ59574.1]
  T8I15_32110 [WRJ54684.1]
  T8I15_20645 [WRJ60472.1]
  T8I15_30530 [WRJ60812.1]
  T8I15_32105 [WRJ54683.1]
  T8I15_10515 [WRJ58561.1]
  T8I15_10510 [WRJ58560.1]
  T8I15_24365 [WRJ53264.1]
  T8I15_28270 [WRJ53975.1]
  T8I15_25165 [WRJ53410.1]
  T8I15_25620 [WRJ53490.1]
GT5
  T8I15_32555 (GlgA) [WRJ54760.1]
  T8I15_12915 (GlgA) [WRJ59017.1]
GT9
  T8I15_30165 (WaaF) [WRJ54327.1]
GT11
  T8I15_30410 [WRJ54369.1]
GT19
  T8I15_23695 (LpxB) [WRJ53141.1]
GT20
  T8I15_01620 [WRJ56922.1]
GT23
  T8I15_35805 [WRJ55363.1]
GT26
  T8I15_05920 [WRJ57711.1]
GT28
  T8I15_33315 (MurG) [WRJ54902.1]
GT30
  T8I15_06225 [WRJ57770.1]
GT32
  T8I15_00715 [WRJ56753.1]
GT35
  T8I15_03895 [WRJ57327.1]
GT39
  T8I15_10675 [WRJ58593.1]
GT41
  T8I15_21755 [WRJ52780.1]
  T8I15_24845 [WRJ53351.1]
  T8I15_27845 [WRJ53907.1]
  T8I15_21765 [WRJ52782.1]
  T8I15_21760 [WRJ52781.1]
GT51
  T8I15_41550 [WRJ56373.1]
  T8I15_20610 [WRJ60465.1]
  T8I15_14550 [WRJ59326.1]
  T8I15_41370 (MtgA) [WRJ56340.1]
  T8I15_21695 (PbpC) [WRJ52768.1]
GT119
  T8I15_33320 (FtsW) [WRJ54903.1]
GT121
  T8I15_30150 [WRJ54324.1]
  T8I15_17280 [WRJ59842.1]
  T8I15_20640 [WRJ60471.1]
GTnc
  T8I15_14340 [WRJ59285.1]
  T8I15_11180 [WRJ58687.1]
PL12
  T8I15_32150 [WRJ54690.1]
CE4
  T8I15_31385 (PuuE) [WRJ54549.1]
  T8I15_00375 [WRJ56689.1]
  T8I15_03125 (fragment) [WRJ57205.1]
  T8I15_35840 (NodB) [WRJ55369.1]
  T8I15_25795 [WRJ60779.1]
  T8I15_19860 [WRJ60323.1]
  T8I15_25800 [WRJ53523.1]
CE8
  T8I15_35955 [WRJ55389.1]
CE11
  T8I15_33280 (LpxC) [WRJ54895.1]
CBM48+GH13
  T8I15_34175 (GlgB) [WRJ55060.1]
  T8I15_34185 (TreZ) [WRJ55062.1]
  T8I15_34180 (GlgX) [WRJ55061.1]
CBM50
  T8I15_01425 [WRJ56888.1]
CBM50+CBM50
  T8I15_23105 [WRJ53026.1]
CBMnc
  T8I15_06020 [WRJ57731.1]

This is Bradyrhizobium diazoefficiens CNPSo 110.